Pathway: Novobiocin biosynthesis - Bacillus paramycoides JYZ-SD5
KEGG pathway bpay00401
Organism: Bacillus paramycoides JYZ-SD5 (Prokaryotes > Bacteria > Bacilli > Caryophanales)
Derived from the reference map by orthology, which does not show that the pathway is active here.
Only part of this genome's gene assignments is listed here.
Class: Metabolism > Biosynthesis of other secondary metabolites

Reactions
L-Tyrosine <=> 3-(4-Hydroxyphenyl)pyruvate. L-Tyrosine + 2-Oxoglutarate <=> 3-(4-Hydroxyphenyl)pyruvate + L-Glutamate (R00734, EC 2.6.1.1, 2.6.1.9). Catalysed by aspartate aminotransferase: aspB (AAG068_07785); histidinol-phosphate aminotransferase: hisC (AAG068_07650), hisC (AAG068_14465).
